Protoheme biosynthesis in Ruegeria atlantica

Class: Porphyrin-containing compound metabolism. Proteins placed by automatic annotation (unreviewed entries).

Sub-pathway: protoheme from protoporphyrin-IX
Step 1 of 1: protoporphyrin ferrochelatase (EC 4.98.1.1); coproporphyrin ferrochelatase (EC 4.99.1.9). Genes: hemH (RUM4293_01834, A0A0P1E5A4)
  heme b + 2 H(+) = protoporphyrin IX + Fe(2+) [RHEA:22584]
  Fe-coproporphyrin III + 2 H(+) = coproporphyrin III + Fe(2+) [RHEA:49572]
